flavonoid biosynthesis

Organism: Brassica rapa FPsc
Source: Brapa_FPscCyc table of 20180702 (computationally predicted pathway/genome database)

Reactions in order:
1. 4-coumarate + coenzyme A + ATP => (E)-4-coumaroyl-CoA + AMP + diphosphate (EC 6.2.1.12; 4-COUMARATE--COA-LIGASE-RXN)
   enzyme: 4-coumarate--CoA ligase, encoded by Brara.B00650, Brara.B02170, Brara.B02247, Brara.C03823, Brara.C03824, Brara.E01620, Brara.E02089, Brara.E02090, Brara.E02091, Brara.F01551, Brara.G00260, Brara.G02592, Brara.G03503
2. 3 H+ + (E)-4-coumaroyl-CoA + 3 malonyl-CoA => naringenin chalcone + 3 CO2 + 4 coenzyme A (EC 2.3.1.74; NARINGENIN-CHALCONE-SYNTHASE-RXN)
   enzyme: naringenin-chalcone synthase, encoded by Brara.B00527, Brara.B03448, Brara.B03449, Brara.C00591, Brara.J02052, Brara.K00366
3. naringenin chalcone => (2S)-naringenin (EC 5.5.1.6; APIGNAR-RXN)
   enzyme: chalcone isomerase, encoded by Brara.K01350, Brara.J02674, Brara.I04372, Brara.I03776, Brara.I03775, Brara.G01659, Brara.F00113, Brara.D00024
4. (2S)-naringenin + 2-oxoglutarate + dioxygen => (+)-dihydrokaempferol + succinate + CO2 (EC 1.14.11.9; NARINGENIN-3-DIOXYGENASE-RXN)
   enzyme: (S)-naringenin 3-dioxygenase, encoded by Brara.D00369, Brara.I03840, Brara.I04442, Brara.C04358
   enzyme: flavanone 3-dioxygenase, encoded by Brara.J02520, Brara.I03456, Brara.I02356, Brara.F02669, Brara.E02295, Brara.E00820, Brara.E00461, Brara.D02710, Brara.D02232, Brara.D00171, Brara.D00012, Brara.C02643, Brara.C02642, Brara.B03677, Brara.B00247
5. 4 H+ + (E)-4-coumaroyl-CoA + 3 malonyl-CoA + NADPH => isoliquiritigenin + 4 coenzyme A + 3 CO2 + NADP+ + H2O (EC 2.3.1.170; RXN-3142)
   no enzyme is linked to this step in the database
   follows step 1

Genes (46): Brara.B00650, Brara.B02170, Brara.B02247, Brara.C03823, Brara.C03824, Brara.E01620, Brara.E02089, Brara.E02090, Brara.E02091, Brara.F01551, Brara.G00260, Brara.G02592, Brara.G03503, Brara.B00527, Brara.B03448, Brara.B03449, Brara.C00591, Brara.J02052, Brara.K00366, Brara.K01350, Brara.J02674, Brara.I04372, Brara.I03776, Brara.I03775, Brara.G01659, Brara.F00113, Brara.D00024, Brara.D00369, Brara.I03840, Brara.J02520, Brara.I04442, Brara.I03456, Brara.I02356, Brara.F02669, Brara.E02295, Brara.E00820, Brara.E00461, Brara.D02710, Brara.D02232, Brara.D00171, Brara.D00012, Brara.C04358, Brara.C02643, Brara.C02642, Brara.B03677, Brara.B00247

Identifier: PWY1F-FLAVSYN
Synonyms: flavonoid biosynthesis
Pathway class: Flavonoid Biosynthesis
Linked pathways: 4-coumarate -> phenylpropanoid biosynthesis, initial reactions; (+)-dihydrokaempferol -> flavonol biosynthesis -> leucopelargonidin and leucocyanidin biosynthesis
Evidence in the reference record: experimental
References: PMID 10536025

Summary (from the reference record of this pathway):
Flavonoids are secondary metabolites formed from phenylpropanoid and fatty acid derivatives and have important functions, acting as UV-B protectors [PMID 11724379], attractors of pollinators and seed dispersers, insect feeding attractors, anti-feedants, signal molecules in legume-rhizobium bacteria interactions [PMID 3738520], and fungicides. Flavonoids have also received a lot of attention due to their effect of human health. In some plant species, flavonoids are required for fertility, but this is not the case in Arabidopsis [PMID 8672888]. Biosynthesis is thought to occur in the cytoplasm through enzymes that are associated with the endoplasmatic reticulum membranes [PMID 3321063] where the enzymes form a large, macromolecular complex [PMID 10536025]. The structure of the major flavonoids in Arabidopsis have recently been described [PMID 10514319]. Under greenhouse conditions, only kaempferol glycosides accumulate in Arabidopsis. With higher UV exposure, quercetin metabolites can be detected as well [PMID 10514319]. Most flavonoids accumulate in the vacuole, the cuticular wax and in the cell wall [PMID 10975502]. Flavonoids constitute a relatively diverse family of aromatic molecules that are derived from Phenylalanine and malonyl-coenzyme A (CoA; via the fatty acidic pathway). [PMID 11402179] There are six major subgroups found in most higher plants: the chalcones, flavones, flavonols, flavandiols, anthocyanins, and condensed tannins (proanthocyanidins); a seventh group, the aurones, are not ubiquitos. Isoflavonoids are found mostly in legumes but also in a small number of non-legume plants and another specialized form of flavonoids, the phlobaphenes (monomers: 3-deoxyanthocyanins), have been detected in only a few species so far. Stilbenes, closely related to flavonoids, are synthesized by yet another group of unrelated species.
